Sulfur relay system - Chromobacterium violaceum
KEGG pathway cvi04122
Organism: Chromobacterium violaceum (Prokaryotes > Bacteria > Betaproteobacteria > Chromobacterium)
The steps and any description are KEGG's general ones. This genome's genes are matched to them by orthology.
Class: Genetic Information Processing > Folding, sorting and degradation

## Interactions and regulation (reference wiring, genes placed by orthology)
  nifS activates sseA.
  nifS activates CV_4331 [tusA].
  moaD binds moeB.
  moaD activates moaE.
  nifS activates moeB.

## Genes
  nifS (CV_1094): pyridoxal-phosphate-dependent aminotransferase [K04487; EC 2.8.1.7]
  sseA (CV_4245): thiosulfate sulfurtransferase [K01011; EC 2.8.1.1, 2.8.1.2]
  CV_4331: conserved hypothetical protein [K04085; EC 2.8.1.-]
  trmU (CV_3402): tRNA (5-methylaminomethyl-2-thiouridylate)-methyltransferase [K00566; EC 2.8.1.13]
  moaE (CV_0185): molybdopterin converting factor subunit 2 [K03635; EC 2.8.1.12]
  moaA2 (CV_2532): molybdenum cofactor biosynthesis protein A [K03639; EC 4.1.99.22]
  moaA1 (CV_3518): molybdenum cofactor biosynthesis protein A [K03639; EC 4.1.99.22]
  moaD (CV_0186): molybdopterin-converting factor subunit 1 [K03636]
  moeB (CV_4258): molybdopterin biosynthesis MoeB protein [K21029; EC 2.7.7.80]
  moaC (CV_4335): molybdenum cofactor biosynthesis protein C [K03637; EC 4.6.1.17]
  mog (CV_3199): molybdopterin biosynthesis Mog protein [K03831; EC 2.7.7.75]
  CV_3767: conserved hypothetical protein [K03154]
